cuticular wax biosynthesis

Organism: Populus trichocarpa
Source: PoplarCyc Gramene table (computationally predicted pathway/genome database)

Identifier: PWY-282
Pathway class: Epidermal Structures; Fatty Acid and Lipid Biosynthesis
Linked pathways: a very-long-chain fatty acyl-CoA -> very long chain fatty acid biosynthesis
Evidence in the reference record: experimental
References: PMID 10330468, 16980563, 18621978, 17905869

Summary (from the reference record of this pathway):
Above-ground epidermal surfaces of vascular plants are covered by a lipophilic layer known as the cuticle. Plant cuticles are composed of cutin (cutin biosynthesis) and cuticular wax. The major components of cuticular wax are very long chain fatty acids (chain length is greater than 18 carbon) and very long chain fatty acid derived aldehydes, alkanes, secondary alcohols, ketones, primary alcohols, and wax esters. The composition of cuticular wax varies among species and even within species in different tissues and at different developmental stages.

Reactions in order:
1. a very-long-chain fatty acyl-CoA + NADPH + H+ => a very-long-chain fatty aldehyde + coenzyme A + NADP+ (EC 1.2.1; RXN-1021)
   no enzyme is linked to this step in the database
2. a very-long-chain fatty aldehyde => an alkane + carbon monoxide (EC 4.1.99.5; RXN-1025)
   no enzyme is linked to this step in the database
3. an alkane => a secondary alcohol (RXN-1022)
   no enzyme is linked to this step in the database
4. a secondary alcohol + an oxidized electron carrier => a ketone + a reduced two electron carrier (EC 1.1.99; RXN-1023)
   no enzyme is linked to this step in the database
5. a very-long-chain fatty acyl-CoA + 2 NADPH + 2 H+ => a very-long-chain fatty alcohol + 2 NADP+ + coenzyme A (EC 1.2.1; RXNQT-4192)
   no enzyme is linked to this step in the database
6. a very-long-chain fatty alcohol + a long-chain fatty acyl-CoA => a wax ester + coenzyme A (EC 2.3.1.75; RXNQT-4193)
   enzyme: long-chain-alcohol O-fatty-acyltransferase, encoded by GDPS-46571, GDPS-49479, GDPS-53294, GDPS-45997, GDPS-46395, GDPS-49480, GDPS-49478, GDPS-46564, GDPS-53751, GDPS-51480, GDPS-46032

Genes (11): GDPS-46571, GDPS-49479, GDPS-53294, GDPS-45997, GDPS-46395, GDPS-49480, GDPS-49478, GDPS-46564, GDPS-53751, GDPS-51480, GDPS-46032
